DUMP biosynthesis in Ottowia beijingensis

Class: Pyrimidine metabolism. Proteins placed by automatic annotation (unreviewed entries).

Sub-pathway: dUMP from dCTP (dUTP route)
Step 1 of 2: dCTP deaminase (EC 3.5.4.13). Genes: dcd (H0I39_05785, A0A853IV99)
  dCTP + H2O + H(+) = dUTP + NH4(+) [RHEA:22680]
Step 2 of 2: dUTP diphosphatase (EC 3.6.1.23). Genes: dut (H0I39_17715, A0A853IS53)
  dUTP + H2O = dUMP + diphosphate + H(+) [RHEA:10248]
